A KEGG organism pathway
Organism: Alistipes dispar (Prokaryotes > Bacteria > Bacteroidota > Alistipes)
Projected from a reference pathway through KEGG orthologs, so not all of it need apply to this organism.

Reactions
  Ammonia => L-Glutamine. ATP + L-Glutamate + Ammonia <=> ADP + Orthophosphate + L-Glutamine (R00253, EC 6.3.1.2). Catalysed by glutamine synthetase: A5CPEGH6_00370, A5CPEGH6_18240.
  L-Glutamate <=> Ammonia. L-Glutamate + NADP+ + H2O <=> 2-Oxoglutarate + Ammonia + NADPH + H+ (R00248, EC 1.4.1.13, 1.4.1.4). Catalysed by glutamate dehydrogenase (NADP+): gdhB (A5CPEGH6_08380), gdhA (A5CPEGH6_17870); glutamate synthase (NADPH) small chain: A5CPEGH6_16470.
  L-Glutamine => L-Glutamate. 2 L-Glutamate + NADP+ <=> L-Glutamine + 2-Oxoglutarate + NADPH + H+ (R00114, EC 1.4.1.13). Catalysed by glutamate synthase (NADPH) small chain: A5CPEGH6_16470.
  2-Nitropropane => Nitrite. Ethylnitronate + Oxygen + Reduced FMN <=> Acetaldehyde + Nitrite + FMN + H2O (R00025, EC 1.13.12.16). Catalysed by nitronate monooxygenase: A5CPEGH6_04490.

The pathway described above: Nitrogen metabolism - Alistipes dispar
KEGG pathway ada00910
Class: Metabolism > Energy metabolism

The biological process of the nitrogen cycle is a complex interplay among different microorganisms catalyzing different reactions, where nitrogen is found in various oxidation states ranging from +5 in nitrate to -3 in ammonia. The core nitrogen cycle involves four reduction pathways and two oxidation pathways. Nitrogen fixation is the process of reducing atmospheric molecular nitrogen to ammonia, a biologically useful reduced form incorporated into amino acids and other vital compounds. The ability of fixing atmospheric nitrogen by the nitrogenase enzyme complex is present in restricted prokaryotes (diazotrophs). The other reduction pathways are assimilatory nitrate reduction and dissimilatory nitrate reduction both for conversion to ammonia, and denitrification. Denitrification is a respiration in which nitrate or nitrite is reduced as a terminal electron acceptor under low oxygen or anoxic conditions, producing gaseous nitrogen compounds (N2, NO and N2O) to the atmosphere. The two oxidation pathways are nitrification and anaerobic ammonium oxidation (anammox). Nitrification is the oxidation of ammonia (NH3) with oxygen into nitrite followed by the oxidation of nitrite into nitrate. The first step is performed by ammonia-oxidizing microorganisms (e.g., Nitrosomonas and Nitrosococcus) and the second step by nitrite-oxidizing microorganisms (e.g., Nitrobacter). Anammox is a biochemical process of oxidizing ammonium (NH4+) into dinitrogen gas (N2) using nitrite as an electron acceptor. It occurs in the anammoxosome, a membrane bound compartment inside the cytoplasm, of anammox bacteria (e.g., Planctomycetes).
